Pentose phosphate pathway in Volvox reticuliferus

Class: Carbohydrate degradation. Proteins placed by automatic annotation (unreviewed entries).

Sub-pathway: D-ribose 5-phosphate from D-ribulose 5-phosphate (non-oxidative stage)
Step 1 of 1: ribose-5-phosphate isomerase (EC 5.3.1.6). Genes: Vretifemale_12578 (A0A8J4FS91), Vretifemale_20373 (A0A8J4GQC0)
  aldehydo-D-ribose 5-phosphate = D-ribulose 5-phosphate [RHEA:14657]

Sub-pathway: D-glyceraldehyde 3-phosphate and beta-D-fructose 6-phosphate from D-ribose 5-phosphate and D-xylulose 5-phosphate (non-oxidative stage)
Step 2 of 3: transaldolase (EC 2.2.1.2). Genes: Vretifemale_10676 (A0A8J4D5F9)
  D-sedoheptulose 7-phosphate + D-glyceraldehyde 3-phosphate = D-erythrose 4-phosphate + beta-D-fructose 6-phosphate [RHEA:17053]

Sub-pathway: D-ribulose 5-phosphate from D-glucose 6-phosphate (oxidative stage)
Step 1 of 3: glucose-6-phosphate dehydrogenase (NADP(+)) (EC 1.1.1.49); glucose-6-phosphate dehydrogenase [NAD(P)(+)] (EC 1.1.1.363). Genes: Vretifemale_8805 (A0A8J4GX34)
  D-glucose 6-phosphate + NADP(+) = 6-phospho-D-glucono-1,5-lactone + NADPH + H(+) [RHEA:15841]
Step 2 of 3: 6-phosphogluconolactonase (EC 3.1.1.31). Genes: Vretifemale_9916 (A0A8J4FM61)
  6-phospho-D-glucono-1,5-lactone + H2O = 6-phospho-D-gluconate + H(+) [RHEA:12556]
Step 3 of 3: phosphogluconate dehydrogenase (NADP(+)-dependent, decarboxylating) (EC 1.1.1.44). Genes: Vretifemale_1618 (A0A8J4FCU9)
  6-phospho-D-gluconate + NADP(+) = D-ribulose 5-phosphate + CO2 + NADPH [RHEA:10116]
